A KEGG organism pathway
Organism: Methanocaldococcus fervens (Prokaryotes > Archaea > Methanobacteriota > Methanocaldococcus)
The steps and any description are KEGG's general ones. This genome's genes are matched to them by orthology.

Reactions:
UDP-alpha-D-galactose <=> UDP-glucose. UDP-glucose <=> UDP-alpha-D-galactose (R00291, EC 5.1.3.2). Catalysed by UDP-glucose 4-epimerase: Mefer_0469.
D-Glucose 1-phosphate <=> UDP-glucose. UTP + D-Glucose 1-phosphate <=> Diphosphate + UDP-glucose (R00289, EC 2.7.7.9). Catalysed by UTP--glucose-1-phosphate uridylyltransferase: Mefer_0534.

This pathway is Galactose metabolism - Methanocaldococcus fervens.
KEGG pathway mfe00052
Class: Metabolism > Carbohydrate metabolism
